A KEGG organism pathway
Organism: Sagittula sp. MA-2 (Prokaryotes > Bacteria > Alphaproteobacteria > Sagittula)
Derived from the reference map by orthology, which does not show that the pathway is active here.

Reaction sequence 1
Step 1: L-Aspartate => 4-Phospho-L-aspartate. ATP + L-Aspartate <=> ADP + 4-Phospho-L-aspartate (R00480, EC 2.7.2.4). Catalysed by aspartate kinase: QNI11_15500, QNI11_19095.
Step 2: 4-Phospho-L-aspartate => L-Aspartate 4-semialdehyde. L-Aspartate 4-semialdehyde + Orthophosphate + NADP+ <=> 4-Phospho-L-aspartate + NADPH + H+ (R02291, EC 1.2.1.11). Catalysed by aspartate-semialdehyde dehydrogenase: QNI11_20085.
Step 3: L-Aspartate 4-semialdehyde => (2S,4S)-4-Hydroxy-2,3,4,5-tetrahydrodipicolinate. L-Aspartate 4-semialdehyde + Pyruvate <=> (2S,4S)-4-Hydroxy-2,3,4,5-tetrahydrodipicolinate + H2O (R10147, EC 4.3.3.7). Catalysed by 4-hydroxy-tetrahydrodipicolinate synthase: dapA (QNI11_04040), QNI11_19165.
Step 4: (2S,4S)-4-Hydroxy-2,3,4,5-tetrahydrodipicolinate => 2,3,4,5-Tetrahydrodipicolinate. 2,3,4,5-Tetrahydrodipicolinate + NAD+ + H2O <=> (2S,4S)-4-Hydroxy-2,3,4,5-tetrahydrodipicolinate + NADH + H+ (R04198, EC 1.17.1.8). Catalysed by 4-hydroxy-tetrahydrodipicolinate reductase: dapB (QNI11_03985). Alternatively: 2,3,4,5-Tetrahydrodipicolinate + NADP+ + H2O <=> (2S,4S)-4-Hydroxy-2,3,4,5-tetrahydrodipicolinate + NADPH + H+ (R04199, EC 1.17.1.8). Catalysed by 4-hydroxy-tetrahydrodipicolinate reductase: dapB.
Step 5: 2,3,4,5-Tetrahydrodipicolinate => N-Succinyl-2-L-amino-6-oxoheptanedioate. Succinyl-CoA + 2,3,4,5-Tetrahydrodipicolinate + H2O <=> CoA + N-Succinyl-2-L-amino-6-oxoheptanedioate (R04365, EC 2.3.1.117). Catalysed by 2,3,4,5-tetrahydropyridine-2,6-dicarboxylate N-succinyltransferase: dapD (QNI11_20105).
Step 6: N-Succinyl-2-L-amino-6-oxoheptanedioate <=> N-Succinyl-LL-2,6-diaminoheptanedioate. N-Succinyl-LL-2,6-diaminoheptanedioate + 2-Oxoglutarate <=> N-Succinyl-2-L-amino-6-oxoheptanedioate + L-Glutamate (R04475, EC 2.6.1.17). Catalysed by acetylornithine/N-succinyldiaminopimelate aminotransferase: QNI11_17185.
Step 7: N-Succinyl-LL-2,6-diaminoheptanedioate => LL-2,6-Diaminoheptanedioate. N-Succinyl-LL-2,6-diaminoheptanedioate + H2O <=> Succinate + LL-2,6-Diaminoheptanedioate (R02734, EC 3.5.1.18). Catalysed by succinyl-diaminopimelate desuccinylase: dapE (QNI11_20120).
Step 8: LL-2,6-Diaminoheptanedioate <=> meso-2,6-Diaminoheptanedioate (R02735, EC 5.1.1.7). Catalysed by diaminopimelate epimerase: dapF (QNI11_01130).
Step 9: meso-2,6-Diaminoheptanedioate => L-Lysine. meso-2,6-Diaminoheptanedioate <=> L-Lysine + CO2 (R00451, EC 4.1.1.20). Catalysed by diaminopimelate decarboxylase: QNI11_06440, lysA (QNI11_20945).

Further reactions
  2-Oxoadipate <=> L-2-Aminoadipate. L-2-Aminoadipate + 2-Oxoglutarate <=> 2-Oxoadipate + L-Glutamate (R01939, EC 2.6.1.39). Catalysed by 2-aminoadipate transaminase: QNI11_06685.
  N6-(L-1,3-Dicarboxypropyl)-L-lysine <=> L-Lysine. N6-(L-1,3-Dicarboxypropyl)-L-lysine + NAD+ + H2O <=> L-Lysine + 2-Oxoglutarate + NADH + H+ (R00715, EC 1.5.1.7). Catalysed by saccharopine dehydrogenase (NAD+, L-lysine forming): QNI11_02295.
  meso-2,6-Diaminoheptanedioate => UDP-N-acetylmuramoyl-L-alanyl-gamma-D-glutamyl-meso-2,6-diaminopimelate. ATP + UDP-N-acetylmuramoyl-L-alanyl-D-glutamate + meso-2,6-Diaminoheptanedioate <=> ADP + Orthophosphate + UDP-N-acetylmuramoyl-L-alanyl-gamma-D-glutamyl-meso-2,6-diaminopimelate (R02788, EC 6.3.2.13). Catalysed by UDP-N-acetylmuramoyl-L-alanyl-D-glutamate--2,6-diaminopimelate ligase: QNI11_14730.
  UDP-N-acetylmuramoyl-L-alanyl-gamma-D-glutamyl-meso-2,6-diaminopimelate => UDP-N-acetylmuramoyl-L-alanyl-D-glutamyl-6-carboxy-L-lysyl-D-alanyl-D-alanine. ATP + UDP-N-acetylmuramoyl-L-alanyl-gamma-D-glutamyl-meso-2,6-diaminopimelate + D-Alanyl-D-alanine <=> ADP + Orthophosphate + UDP-N-acetylmuramoyl-L-alanyl-D-glutamyl-6-carboxy-L-lysyl-D-alanyl-D-alanine (R04617, EC 6.3.2.10). Catalysed by UDP-N-acetylmuramoyl-tripeptide--D-alanyl-D-alanine ligase: murF (QNI11_14725).
  L-Homoserine <=> L-Aspartate 4-semialdehyde. L-Homoserine + NAD+ <=> L-Aspartate 4-semialdehyde + NADH + H+ (R01773, EC 1.1.1.3). Catalysed by homoserine dehydrogenase: QNI11_15795.
  L-Homoserine <=> L-Aspartate 4-semialdehyde. L-Homoserine + NADP+ <=> L-Aspartate 4-semialdehyde + NADPH + H+ (R01775, EC 1.1.1.3). Catalysed by homoserine dehydrogenase: QNI11_15795.

Name of this pathway: Lysine biosynthesis - Sagittula sp. MA-2
KEGG pathway sagz00300
Class: Metabolism > Amino acid metabolism

Modules complete in this genome
  Lysine biosynthesis, succinyl-DAP pathway, aspartate => lysine (M00016)
